UMP biosynthesis via salvage pathway in Thalassotalea agarivorans

Class: Pyrimidine metabolism. Proteins placed by automatic annotation (unreviewed entries).

Sub-pathway: UMP from uracil
Step 1 of 1: uracil phosphoribosyltransferase (EC 2.4.2.9). Genes: upp (SAMN05660429_01468, A0A1I0DD41)
  UMP + diphosphate = 5-phospho-alpha-D-ribose 1-diphosphate + uracil [RHEA:13017]

Sub-pathway: UMP from uridine
Step 1 of 1: uridine/cytidine kinase (EC 2.7.1.48). Genes: udk (SAMN05660429_01464, A0A1I0DD20)
  cytidine + ATP = CMP + ADP + H(+) [RHEA:24674]
  uridine + ATP = UMP + ADP + H(+) [RHEA:16825]
